adenosine ribonucleotides de novo biosynthesis

Organism: Zea mays NC350
Source: MaizeGDB_E2P2_NC350 E2P2 pathway table (computationally predicted pathway/genome database)

Identifier: PWY-7219
Pathway class: Purine Riboucleotide De Novo Biosynthesis
Linked pathways: IMP -> Inosine-5'-phosphate Biosynthesis; L-aspartate -> L-aspartate biosynthesis; ADP -> ATP biosynthesis -> adenosine deoxyribonucleotides de novo biosynthesis
Evidence in the reference record: experimental

Summary (from the reference record of this pathway):
The first purine nucleotide that is synthesized de novo is IMP (IMP). IMP is converted to adenylo-succinate by the enzyme adenylosuccinate synthetase, and the later is converted to the first adenosine nucleotide, AMP (AMP), by the action of adenylosuccinate lyase. AMP is phosphorylated to ADP and subsequently to ATP. The first reaction is catalyzed by adenylate kinase. Reactions that convert ADP to ATP are numerous and found in multiple pathways, including fueling pathways such as anaerobic respiration, TCA-cycle based aerobic respiration, fermentation, and glycolysis. However, a major source for this conversion is the ATP synthase complex, which is membrane bound and utilizes the proton gradient across membranes to phosphorylate ADP. This is the reaction depicted in this pathway. ADP can also be converted to the deoxy form. In bacterial systems genetic studies indicate that the majority of de novo purine biosynthetic genes are unlinked but may act as a single unit of regulation controlled by the `purR' repressor protein [PMID 2404765].

Steps:
1. L-aspartate + IMP + GTP => adenylosuccinate + phosphate + GDP + 2 H+ (EC 6.3.4.4; ADENYLOSUCCINATE-SYNTHASE-RXN)
   enzyme: adenylosuccinate synthase, encoded by Zm00036ab006170, Zm00036ab055810
2. adenylosuccinate => AMP + fumarate (EC 4.3.2.2; AMPSYN-RXN)
   enzyme: adenylosuccinate lyase, encoded by Zm00036ab015440, Zm00036ab406440
3. ATP + AMP <=> 2 ADP (EC 2.7.4.3; ADENYL-KIN-RXN)
   enzyme: adenylate kinase, encoded by Zm00036ab002570, Zm00036ab052250, Zm00036ab068830, Zm00036ab068840, Zm00036ab068860, Zm00036ab068870, Zm00036ab068890, Zm00036ab137450, Zm00036ab140680, Zm00036ab142590, Zm00036ab163020, Zm00036ab183170, Zm00036ab266960, Zm00036ab267970, Zm00036ab315320, Zm00036ab388190, Zm00036ab424260, Zm00036ab445950

Genes (22): Zm00036ab006170, Zm00036ab055810, Zm00036ab015440, Zm00036ab406440, Zm00036ab002570, Zm00036ab052250, Zm00036ab068830, Zm00036ab068840, Zm00036ab068860, Zm00036ab068870, Zm00036ab068890, Zm00036ab137450, Zm00036ab140680, Zm00036ab142590, Zm00036ab163020, Zm00036ab183170, Zm00036ab266960, Zm00036ab267970, Zm00036ab315320, Zm00036ab388190, Zm00036ab424260, Zm00036ab445950
